One subsystem of Gut microbiome atlas model msp_0723, a genome-scale metabolic model of unclassified Clostridiales 5 (metagenomic species pangenome msp_0723): 4 reactions.
The model file names no subsystems; reactions are grouped by the subsystem or pathway that their identifiers have in BiGG, VMH, KEGG or MetaCyc, so a group may be only a fragment of its pathway.

reaction | equation | compartment | EC | gene rule | PMID
D-Glucitol:NAD+ 2-oxidoreductase | NAD + Sorbitol <=> NADH + H+ + D-Fructose | cytosol | 1.1.1.14, 1.1.1.15 | - | -
L-Fuculose-1-phosphate lactaldehyde-lyase | L-Fuculose1-phosphate <=> Glycerone-phosphate + L-Lactaldehyde | cytosol | 4.1.2.17 | - | -
D-Fructose 1-phosphate D-glyceraldehyde-3-phosphate-lyase | D-fructose-1-phosphate => Glycerone-phosphate + D-Glyceraldehyde | cytosol | 4.1.2.13 | - | -
ATP:D-glyceraldehyde 3-phosphotransferase | ATP + D-Glyceraldehyde => ADP + Glyceraldehyde3-phosphate | cytosol | 2.7.1.28 | - | -

Subsystem: Fructose and mannose metabolism